MapMan bin: Protein modification > targeting peptide maturation > mitochondrion > preprotein processing peptidase (ATP23)
Species: Cucumis sativus L.
Database: MapMan bin assignment (PLAZA 5.0)
Identifier: 18.11.2.5
Parent bin: Protein modification > targeting peptide maturation > mitochondrion

Genes assigned to this bin (1):
- CsaV3_5G026890
